1,4-dihydroxy-2-naphthoate biosynthesis in Roseospira goensis

Class: Quinol/quinone metabolism. Proteins placed by automatic annotation (unreviewed entries).

Sub-pathway: 1,4-dihydroxy-2-naphthoate from chorismate
Step 6 of 7: 1,4-dihydroxy-2-naphthoyl-CoA synthase (EC 4.1.3.36). Genes: menB (GGD88_003189, A0A7W6S2B8)
  2-succinylbenzoyl-CoA + H(+) = 1,4-dihydroxy-2-naphthoyl-CoA + H2O [RHEA:26562]
